Glycerophospholipid metabolism in Enterococcus columbae DSM 7374 ATCC 51263
Subsystem of EMBL GEMs Enterococcus columbae DSM 7374 ATCC 51263, a genome-scale metabolic model of Enterococcus columbae DSM 7374 ATCC 51263. It holds 90 reactions and 7 genes.
The model file names no subsystems; reactions are grouped by the subsystem or pathway that their identifiers have in BiGG, VMH, KEGG or MetaCyc, so a group may be only a fragment of its pathway.

reaction | equation | compartment | EC | gene rule | PMID
ACPPAT120: Acyl-(acyl carrier protein):phosphate acyltransferase (C12:0) | Dodecanoyl-ACP (n-C12:0ACP) + H+ + Phosphate -> Acyl carrier protein + Dodecanoly-phosphate (n-C12:0) | cytosol | - | WP_016183620.1 | -
APG3PAT120: Acyl-phosphate:glycerol-3-phosphate acyltransferase (C12:0) | Dodecanoly-phosphate (n-C12:0) + Glycerol 3-phosphate -> 1-dodecanoyl-sn-glycerol 3-phosphate + H+ + Phosphate | cytosol | - | WP_016182477.1 | -
AGPAT120: 1-tetradecanoyl-sn-glycerol 3-phosphate O-acyltransferase (n-C12:0) | 1-dodecanoyl-sn-glycerol 3-phosphate + Dodecanoyl-ACP (n-C12:0ACP) -> Acyl carrier protein + 1,2-didodecanoyl-sn-glycerol 3-phosphate | cytosol | 2.3.1.51 | - | -
DASYN120: CDP-diacylglycerol synthetase (n-C12:0) | CTP + H+ + 1,2-didodecanoyl-sn-glycerol 3-phosphate -> CDP-1,2-didodecanoylglycerol + Diphosphate | cytosol | 2.7.7.41 | WP_016183241.1 | -
PGSA120: Phosphatidylglycerol synthase (n-C12:0) | CDP-1,2-didodecanoylglycerol + Glycerol 3-phosphate -> CMP + H+ + Phosphatidylglycerophosphate (didodecanoyl, n-C12:0) | cytosol | 2.7.8.5 | - | -
PSSA120: Phosphatidylserine syntase (n-C12:0) | CDP-1,2-didodecanoylglycerol + L-Serine -> CMP + H+ + Phosphatidylserine (didodecanoyl, n-C12:0) | cytosol | 2.7.8.8 | - | -
PSD120: Phosphatidylserine decarboxylase (n-C12:0) | H+ + Phosphatidylserine (didodecanoyl, n-C12:0) -> CO2 + Phosphatidylethanolamine (didodecanoyl, n-C12:0) | cytosol | 4.1.1.65 | - | -
ACPPAT140: Acyl-(acyl carrier protein):phosphate acyltransferase (C14:0) | H+ + Myristoyl-ACP (n-C14:0ACP) + Phosphate -> Acyl carrier protein + Tetradecanoyl-phosphate (n-C14:0) | cytosol | - | WP_016183620.1 | -
APG3PAT140: Acyl-phosphate:glycerol-3-phosphate acyltransferase (C14:0) | Glycerol 3-phosphate + Tetradecanoyl-phosphate (n-C14:0) -> 1-tetradecanoyl-sn-glycerol 3-phosphate + H+ + Phosphate | cytosol | - | WP_016182477.1 | -
AGPAT140: 1-tetradecanoyl-sn-glycerol 3-phosphate O-acyltransferase (n-C14:0) | 1-tetradecanoyl-sn-glycerol 3-phosphate + Myristoyl-ACP (n-C14:0ACP) -> Acyl carrier protein + 1,2-ditetradecanoyl-sn-glycerol 3-phosphate | cytosol | 2.3.1.51 | - | -
DASYN140: CDP-diacylglycerol synthetase (n-C14:0) | CTP + H+ + 1,2-ditetradecanoyl-sn-glycerol 3-phosphate -> CDP-1,2-ditetradecanoylglycerol + Diphosphate | cytosol | 2.7.7.41 | WP_016183241.1 | -
PGSA140: Phosphatidylglycerol synthase (n-C14:0) | CDP-1,2-ditetradecanoylglycerol + Glycerol 3-phosphate -> CMP + H+ + Phosphatidylglycerophosphate (ditetradecanoyl, n-C14:0) | cytosol | - | - | -
ACPPAT141: Acyl-(acyl carrier protein):phosphate acyltransferase (C14:1) | H+ + Phosphate + Cis-tetradec-7-enoyl-[acyl-carrier protein] (n-C14:1) -> Acyl carrier protein + Tetradecanoyl-phosphate (n-C14:1) | cytosol | - | WP_016183620.1 | -
APH141: Acylphosphatase (C14:1) | H2O + Tetradecanoyl-phosphate (n-C14:1) -> 2 H+ + Phosphate + Tetradecenoate (n-C14:1) | cytosol | - | - | -
2AGPEAT141: 2-acyl-glycerophospho-ethanolamine acyltransferase (n-C14:1) | 2-Acyl-sn-glycero-3-phosphoethanolamine (n-C14:1) + ATP + Tetradecenoate (n-C14:1) -> AMP + Phosphatidylethanolamine (ditetradec-7-enoyl, n-C14:1) + Diphosphate | cytosol | - | - | -
ACPPAT160: Acyl-(acyl carrier protein):phosphate acyltransferase (C16:0) | H+ + Palmitoyl-ACP (n-C16:0ACP) + Phosphate -> Acyl carrier protein + Hexadecanoyl-phosphate (n-C16:0) | cytosol | - | WP_016183620.1 | -
APG3PAT160: Acyl-phosphate:glycerol-3-phosphate acyltransferase (C16:0) | Glycerol 3-phosphate + Hexadecanoyl-phosphate (n-C16:0) -> 1-hexadecanoyl-sn-glycerol 3-phosphate + H+ + Phosphate | cytosol | - | WP_016182477.1 | -
AGPAT160: 1-hexadecanoyl-sn-glycerol 3-phosphate O-acyltransferase (n-C16:0) | 1-hexadecanoyl-sn-glycerol 3-phosphate + Palmitoyl-ACP (n-C16:0ACP) -> Acyl carrier protein + 1,2-dihexadecanoyl-sn-glycerol 3-phosphate | cytosol | 2.3.1.51 | - | -
DASYN160: CDP-diacylglycerol synthetase (n-C16:0) | CTP + H+ + 1,2-dihexadecanoyl-sn-glycerol 3-phosphate -> CDP-1,2-dihexadecanoylglycerol + Diphosphate | cytosol | 2.7.7.41 | WP_016183241.1 | -
CDPPT160 | CDP-1,2-dihexadecanoylglycerol + Myo-Inositol -> CMP + H+ + Phosphatidyl 1D myo inositol | cytosol | - | - | -
PGSA160: Phosphatidylglycerol synthase (n-C16:0) | CDP-1,2-dihexadecanoylglycerol + Glycerol 3-phosphate -> CMP + H+ + Phosphatidylglycerophosphate (dihexadecanoyl, n-C16:0) | cytosol | 2.7.8.5 | - | -
ACPPAT161: Acyl-(acyl carrier protein):phosphate acyltransferase (C16:1) | H+ + Cis-hexadec-9-enoyl-[acyl-carrier protein] (n-C16:1) + Phosphate -> Acyl carrier protein + Hexadecanoyl-phosphate (n-C16:1) | cytosol | - | WP_016183620.1 | -
APG3PAT161: Acyl-phosphate:glycerol-3-phosphate acyltransferase (C16:1) | Glycerol 3-phosphate + Hexadecanoyl-phosphate (n-C16:1) -> 1-hexadec-9-enoyl-sn-glycerol 3-phosphate + H+ + Phosphate | cytosol | - | WP_016182477.1 | -
AGPAT161: 1-hexadec-7-enoyl-sn-glycerol 3-phosphate O-acyltransferase (n-C16:1) | 1-hexadec-9-enoyl-sn-glycerol 3-phosphate + Cis-hexadec-9-enoyl-[acyl-carrier protein] (n-C16:1) -> Acyl carrier protein + 1,2-dihexadec-9-enoyl-sn-glycerol 3-phosphate | cytosol | 2.3.1.51 | - | -
ACPPAT180: Acyl-(acyl carrier protein):phosphate acyltransferase (C18:0) | H+ + Octadecanoyl-ACP (n-C18:0ACP) + Phosphate -> Acyl carrier protein + Octadecanoyl-phosphate (n-C18:0) | cytosol | - | WP_016183620.1 | -
APG3PAT180: Acyl-phosphate:glycerol-3-phosphate acyltransferase (C18:0) | Glycerol 3-phosphate + Octadecanoyl-phosphate (n-C18:0) -> 1-octadecanoyl-sn-glycerol 3-phosphate + H+ + Phosphate | cytosol | - | WP_016182477.1 | -
AGPAT180: 1-octadecanoyl-sn-glycerol 3-phosphate O-acyltransferase (n-C18:0) | 1-octadecanoyl-sn-glycerol 3-phosphate + Octadecanoyl-ACP (n-C18:0ACP) -> Acyl carrier protein + 1,2-dioctadecanoyl-sn-glycerol 3-phosphate | cytosol | 2.3.1.51 | - | -
DASYN180: CDP-diacylglycerol synthetase (n-C18:0) | CTP + H+ + 1,2-dioctadecanoyl-sn-glycerol 3-phosphate -> CDP-1,2-dioctadecanoylglycerol + Diphosphate | cytosol | 2.7.7.41 | WP_016183241.1 | -
PGSA180: Phosphatidylglycerol synthase (n-C18:0) | CDP-1,2-dioctadecanoylglycerol + Glycerol 3-phosphate -> CMP + H+ + Phosphatidylglycerophosphate (dioctadecanoyl, n-C18:0) | cytosol | 2.7.8.5 | - | -
PSSA180: Phosphatidylserine syntase (n-C18:0) | CDP-1,2-dioctadecanoylglycerol + L-Serine -> CMP + H+ + Phosphatidylserine (dioctadecanoyl, n-C18:0) | cytosol | 2.7.8.8 | - | -
PSD180: Phosphatidylserine decarboxylase (n-C18:0) | H+ + Phosphatidylserine (dioctadecanoyl, n-C18:0) -> CO2 + Phosphatidylethanolamine (dioctadecanoyl, n-C18:0) | cytosol | 4.1.1.65 | - | -
ACPPAT181: Acyl-(acyl carrier protein):phosphate acyltransferase (C18:1) | H+ + Cis-octadec-11-enoyl-[acyl-carrier protein] (n-C18:1) + Phosphate -> Acyl carrier protein + Octadecanoyl-phosphate (n-C18:1) | cytosol | - | WP_016183620.1 | -
APG3PAT181: Acyl-phosphate:glycerol-3-phosphate acyltransferase (C18:1) | Glycerol 3-phosphate + Octadecanoyl-phosphate (n-C18:1) -> 1-octadec-11-enoyl-sn-glycerol 3-phosphate + H+ + Phosphate | cytosol | - | WP_016182477.1 | -
AGPAT181: 1-octadec-7-enoyl-sn-glycerol 3-phosphate O-acyltransferase (n-C18:1) | 1-octadec-11-enoyl-sn-glycerol 3-phosphate + Cis-octadec-11-enoyl-[acyl-carrier protein] (n-C18:1) -> Acyl carrier protein + 1,2-dioctadec-11-enoyl-sn-glycerol 3-phosphate | cytosol | 2.3.1.51 | - | -
DASYN181: CDP-diacylglycerol synthetase (n-C18:1) | CTP + H+ + 1,2-dioctadec-11-enoyl-sn-glycerol 3-phosphate -> CDP-1,2-dioctadec-11-enoylglycerol + Diphosphate | cytosol | 2.7.7.41 | WP_016183241.1 | -
PGSA181: Phosphatidylglycerol synthase (n-C18:1) | CDP-1,2-dioctadec-11-enoylglycerol + Glycerol 3-phosphate -> CMP + H+ + Phosphatidylglycerophosphate (dioctadec-11-enoyl, n-C18:1) | cytosol | 2.7.8.5 | - | -
PSSA181: Phosphatidylserine syntase (n-C18:1) | CDP-1,2-dioctadec-11-enoylglycerol + L-Serine -> CMP + H+ + Phosphatidylserine (dioctadec-11-enoyl, n-C18:1) | cytosol | 2.7.8.8 | - | -
PSD181: Phosphatidylserine decarboxylase (n-C18:1) | H+ + Phosphatidylserine (dioctadec-11-enoyl, n-C18:1) -> CO2 + Phosphatidylethanolamine (dioctadec-11-enoyl, n-C18:1) | cytosol | 4.1.1.65 | - | -
DAGK120: Diacylglycerol kinase (n-C12:0) | 1,2-Diacyl-sn-glycerol (didodecanoyl, n-C12:0) + ATP -> ADP + H+ + 1,2-didodecanoyl-sn-glycerol 3-phosphate | cytosol | - | WP_016182391.1 or WP_016182943.1 | -
DAGK140: Diacylglycerol kinase (n-C14:0) | 1,2-Diacyl-sn-glycerol (ditetradecanoyl, n-C14:0) + ATP -> ADP + H+ + 1,2-ditetradecanoyl-sn-glycerol 3-phosphate | cytosol | - | WP_016182391.1 or WP_016182943.1 | -
DAGK141: Diacylglycerol kinase (n-C14:1) | 1,2-Diacyl-sn-glycerol (ditetradec-7-enoyl, n-C14:1) + ATP -> ADP + H+ + 1,2-ditetradec-7-enoyl-sn-glycerol 3-phosphate | cytosol | - | WP_016182943.1 | -
DAGK160: Diacylglycerol kinase (n-C16:0) | 1,2-Diacyl-sn-glycerol (dihexadecanoyl, n-C16:0) + ATP -> ADP + H+ + 1,2-dihexadecanoyl-sn-glycerol 3-phosphate | cytosol | 2.7.1.107 | WP_016182391.1 or WP_016182943.1 | -
DAGK161: Diacylglycerol kinase (n-C16:1) | 1,2-Diacyl-sn-glycerol (dihexadec-9-enoyl, n-C16:1) + ATP -> ADP + H+ + 1,2-dihexadec-9-enoyl-sn-glycerol 3-phosphate | cytosol | - | WP_016182391.1 or WP_016182943.1 | -
DAGK180: Diacylglycerol kinase (n-C18:0) | 1,2-Diacyl-sn-glycerol (dioctadecanoyl, n-C18:0) + ATP -> ADP + H+ + 1,2-dioctadecanoyl-sn-glycerol 3-phosphate | cytosol | - | WP_016182391.1 or WP_016182943.1 | -
DAGK181: Diacylglycerol kinase (n-C18:1) | 1,2-Diacyl-sn-glycerol (dioctadec-11-enoyl, n-C18:1) + ATP -> ADP + H+ + 1,2-dioctadec-11-enoyl-sn-glycerol 3-phosphate | cytosol | - | WP_016182391.1 or WP_016182943.1 | -
LPLIPAL2A160: Lysophospholipase L2 (2-acylglycerophosphotidate, n-C16:0) | 2-hexadecanoyl-sn-glycerol 3-phosphate + H2O -> Glycerol 3-phosphate + 2 H+ + Hexadecanoate (n-C16:0) | cytosol | 3.1.1.5 | - | -
G3PAT120: Glycerol-3-phosphate acyltransferase (C12:0) | Dodecanoyl-ACP (n-C12:0ACP) + Glycerol 3-phosphate -> 1-dodecanoyl-sn-glycerol 3-phosphate + Acyl carrier protein | cytosol | 2.3.1.15 | WP_016183620.1 | -
G3PAT140: Glycerol-3-phosphate acyltransferase (C14:0) | Glycerol 3-phosphate + Myristoyl-ACP (n-C14:0ACP) -> 1-tetradecanoyl-sn-glycerol 3-phosphate + Acyl carrier protein | cytosol | 2.3.1.15 | WP_016183620.1 | -
G3PAT160: Glycerol-3-phosphate acyltransferase (C16:0) | Glycerol 3-phosphate + Palmitoyl-ACP (n-C16:0ACP) -> 1-hexadecanoyl-sn-glycerol 3-phosphate + Acyl carrier protein | cytosol | 2.3.1.15 | WP_016182477.1 or WP_016183620.1 | -
G3PAT161: Glycerol-3-phosphate acyltransferase (C16:1) | Glycerol 3-phosphate + Cis-hexadec-9-enoyl-[acyl-carrier protein] (n-C16:1) -> 1-hexadec-9-enoyl-sn-glycerol 3-phosphate + Acyl carrier protein | cytosol | 2.3.1.15 | WP_016182477.1 or WP_016183620.1 | -
G3PAT180: Glycerol-3-phosphate acyltransferase (C18:0) | Glycerol 3-phosphate + Octadecanoyl-ACP (n-C18:0ACP) -> 1-octadecanoyl-sn-glycerol 3-phosphate + Acyl carrier protein | cytosol | 2.3.1.15 | WP_016182477.1 or WP_016183620.1 | -
G3PAT181: Glycerol-3-phosphate acyltransferase (C18:1) | Glycerol 3-phosphate + Cis-octadec-11-enoyl-[acyl-carrier protein] (n-C18:1) -> 1-octadec-11-enoyl-sn-glycerol 3-phosphate + Acyl carrier protein | cytosol | 2.3.1.15 | WP_016182477.1 or WP_016183620.1 | -
G3PD1: Glycerol-3-phosphate dehydrogenase (NAD) | Glycerol 3-phosphate + Nicotinamide adenine dinucleotide <-> Dihydroxyacetone phosphate + H+ + Nicotinamide adenine dinucleotide - reduced | cytosol | 1.1.1.94 | WP_016182361.1 | -
2AGPEAT160: 2-acyl-glycerophospho-ethanolamine acyltransferase (n-C16:0) | 2-Acyl-sn-glycero-3-phosphoethanolamine (n-C16:0) + ATP + Hexadecanoate (n-C16:0) -> AMP + Phosphatidylethanolamine (dihexadecanoyl, n-C16:0) + Diphosphate | cytosol | 2.3.1.40 | - | -
LPLIPAL2A161: Lysophospholipase L2 (2-acylglycerophosphotidate, n-C16:1) | 2-hexadec-9-enoyl-sn-glycerol 3-phosphate + H2O -> Glycerol 3-phosphate + 2 H+ + Hexadecenoate (n-C16:1) | cytosol | - | - | -
LPLIPAL2E120: Lysophospholipase L2 (2-acylglycerophosphoethanolamine, n-C12:0) | 2-Acyl-sn-glycero-3-phosphoethanolamine (n-C12:0) + H2O -> Dodecanoate (n-C12:0) + Sn-Glycero-3-phosphoethanolamine + H+ | cytosol | - | - | -
GPDDA2: Glycerophosphodiester phosphodiesterase (Glycerophosphoethanolamine) | Sn-Glycero-3-phosphoethanolamine + H2O -> Ethanolamine + Glycerol 3-phosphate + H+ | cytosol | 3.1.4.46 | WP_016183180.1 | -
LPLIPAL2E180: Lysophospholipase L2 (2-acylglycerophosphoethanolamine, n-C18:0) | 2-Acyl-sn-glycero-3-phosphoethanolamine (n-C18:0) + H2O -> Sn-Glycero-3-phosphoethanolamine + H+ + Octadecanoate (n-C18:0) | cytosol | 3.1.1.5 | - | -
LPLIPAL2E181: Lysophospholipase L2 (2-acylglycerophosphoethanolamine, n-C18:1) | 2-Acyl-sn-glycero-3-phosphoethanolamine (n-C18:1) + H2O -> Sn-Glycero-3-phosphoethanolamine + H+ + Octadecenoate (n-C18:1) | cytosol | - | - | -
LPLIPAL2G120: Lysophospholipase L2 (2-acylglycerophosphoglycerol, n-C12:0) | 2-Acyl-sn-glycero-3-phosphoglycerol (n-C12:0) + H2O -> Dodecanoate (n-C12:0) + Glycerophosphoglycerol + H+ | cytosol | - | - | -
GPDDA4: Glycerophosphodiester phosphodiesterase (Glycerophosphoglycerol) | Glycerophosphoglycerol + H2O -> Glycerol + Glycerol 3-phosphate + H+ | cytosol | 3.1.4.46 | WP_016183180.1 | -
LPLIPAL2G140: Lysophospholipase L2 (2-acylglycerophosphoglycerol, n-C14:0) | 2-Acyl-sn-glycero-3-phosphoglycerol (n-C14:0) + H2O -> Glycerophosphoglycerol + H+ + Tetradecanoate (n-C14:0) | cytosol | - | - | -
2AGPEAT140: 2-acyl-glycerophospho-ethanolamine acyltransferase (n-C14:0) | 2-Acyl-sn-glycero-3-phosphoethanolamine (n-C14:0) + ATP + Tetradecanoate (n-C14:0) -> AMP + Phosphatidylethanolamine (ditetradecanoyl, n-C14:0) + Diphosphate | cytosol | - | - | -
LPLIPAL2G160: Lysophospholipase L2 (2-acylglycerophosphoglycerol, n-C16:0) | 2-Acyl-sn-glycero-3-phosphoglycerol (n-C16:0) + H2O -> Glycerophosphoglycerol + H+ + Hexadecanoate (n-C16:0) | cytosol | - | - | -
LPLIPAL2G180: Lysophospholipase L2 (2-acylglycerophosphoglycerol, n-C18:0) | 2-Acyl-sn-glycero-3-phosphoglycerol (n-C18:0) + H2O -> Glycerophosphoglycerol + H+ + Octadecanoate (n-C18:0) | cytosol | - | - | -
LPLIPAL2G181: Lysophospholipase L2 (2-acylglycerophosphoglycerol, n-C18:1) | 2-Acyl-sn-glycero-3-phosphoglycerol (n-C18:1) + H2O -> Glycerophosphoglycerol + H+ + Octadecenoate (n-C18:1) | cytosol | - | - | -
PAPA120pp: Phosphatidate phosphatase (periplasmic, n-C12:0) | H2O + 1,2-didodecanoyl-sn-glycerol 3-phosphate -> 1,2-Diacyl-sn-glycerol (didodecanoyl, n-C12:0) + Phosphate | periplasm | - | - | -
PAPA140pp: Phosphatidate phosphatase (periplasmic, n-C14:0) | H2O + 1,2-ditetradecanoyl-sn-glycerol 3-phosphate -> 1,2-Diacyl-sn-glycerol (ditetradecanoyl, n-C14:0) + Phosphate | periplasm | - | - | -
PAPA141pp: Phosphatidate phosphatase (periplasmic, n-C14:1) | H2O + 1,2-ditetradec-7-enoyl-sn-glycerol 3-phosphate -> 1,2-Diacyl-sn-glycerol (ditetradec-7-enoyl, n-C14:1) + Phosphate | periplasm | - | - | -
PAPA161pp: Phosphatidate phosphatase (periplasmic, n-C16:1) | H2O + 1,2-dihexadec-9-enoyl-sn-glycerol 3-phosphate -> 1,2-Diacyl-sn-glycerol (dihexadec-9-enoyl, n-C16:1) + Phosphate | periplasm | - | - | -
PAPA180pp: Phosphatidate phosphatase (periplasmic, n-C18:0) | H2O + 1,2-dioctadecanoyl-sn-glycerol 3-phosphate -> 1,2-Diacyl-sn-glycerol (dioctadecanoyl, n-C18:0) + Phosphate | periplasm | - | - | -
PAPA181pp: Phosphatidate phosphatase (periplasmic, n-C18:1) | H2O + 1,2-dioctadec-11-enoyl-sn-glycerol 3-phosphate -> 1,2-Diacyl-sn-glycerol (dioctadec-11-enoyl, n-C18:1) + Phosphate | periplasm | - | - | -
PGPP120pp: Phosphatidylglycerol phosphate phosphatase (periplasm, n-C14:0) | H2O + Phosphatidylglycerophosphate (didodecanoyl, n-C12:0) -> Phosphatidylglycerol (didodecanoyl, n-C12:0) + Phosphate | periplasm | 3.1.3.27 | - | -
PLIPA1G120pp: Phospholipase A1 (phosphatidylglycerol, n-C12:0) (periplasm) | H2O + Phosphatidylglycerol (didodecanoyl, n-C12:0) -> 2-Acyl-sn-glycero-3-phosphoglycerol (n-C12:0) + Dodecanoate (n-C12:0) + H+ | periplasm | - | - | -
PGPP140pp: Phosphatidylglycerol phosphate phosphatase (periplasm, n-C14:0) | H2O + Phosphatidylglycerophosphate (ditetradecanoyl, n-C14:0) -> Phosphatidylglycerol (ditetradecanoyl, n-C14:0) + Phosphate | periplasm | - | - | -
PLIPA1G140pp: Phospholipase A1 (phosphatidylglycerol, n-C14:0) (periplasm) | H2O + Phosphatidylglycerol (ditetradecanoyl, n-C14:0) -> 2-Acyl-sn-glycero-3-phosphoglycerol (n-C14:0) + H+ + Tetradecanoate (n-C14:0) | periplasm | - | - | -
PGPP160pp: Phosphatidylglycerol phosphate phosphatase (periplasm, n-C16:0) | H2O + Phosphatidylglycerophosphate (dihexadecanoyl, n-C16:0) -> Phosphatidylglycerol (dihexadecanoyl, n-C16:0) + Phosphate | periplasm | 3.1.3.27 | - | -
PLIPA1G160pp: Phospholipase A1 (phosphatidylglycerol, n-C16:0) (periplasm) | H2O + Phosphatidylglycerol (dihexadecanoyl, n-C16:0) -> 2-Acyl-sn-glycero-3-phosphoglycerol (n-C16:0) + H+ + Hexadecanoate (n-C16:0) | periplasm | - | - | -
PGPP180pp: Phosphatidylglycerol phosphate phosphatase (periplasm, n-C18:0) | H2O + Phosphatidylglycerophosphate (dioctadecanoyl, n-C18:0) -> Phosphatidylglycerol (dioctadecanoyl, n-C18:0) + Phosphate | periplasm | 3.1.3.27 | - | -
PLIPA1G180pp: Phospholipase A1 (phosphatidylglycerol, n-C18:0) (periplasm) | H2O + Phosphatidylglycerol (dioctadecanoyl, n-C18:0) -> 2-Acyl-sn-glycero-3-phosphoglycerol (n-C18:0) + H+ + Octadecanoate (n-C18:0) | periplasm | - | - | -
PGPP181pp: Phosphatidylglycerol phosphate phosphatase (periplasm, n-C18:1) | H2O + Phosphatidylglycerophosphate (dioctadec-11-enoyl, n-C18:1) -> Phosphatidylglycerol (dioctadec-11-enoyl, n-C18:1) + Phosphate | periplasm | 3.1.3.27 | - | -
PLIPA1G181pp: Phospholipase A1 (phosphatidylglycerol, n-C18:1) (periplasm) | H2O + Phosphatidylglycerol (dioctadec-11-enoyl, n-C18:1) -> 2-Acyl-sn-glycero-3-phosphoglycerol (n-C18:1) + H+ + Octadecenoate (n-C18:1) | periplasm | - | - | -
PLIPA1A160pp: Phospholipase A1 (phosphatidate, n-C16:0) (periplasm) | H2O + 1,2-dihexadecanoyl-sn-glycerol 3-phosphate -> 2-hexadecanoyl-sn-glycerol 3-phosphate + Hexadecanoate (n-C16:0) | periplasm | 3.1.1.32 | - | -
PLIPA1A161pp: Phospholipase A1 (phosphatidate, n-C16:1) (periplasm) | H2O + 1,2-dihexadec-9-enoyl-sn-glycerol 3-phosphate -> 2-hexadec-9-enoyl-sn-glycerol 3-phosphate + Hexadecenoate (n-C16:1) | periplasm | - | - | -
PLIPA1E120pp: Phospholipase A1 (phosphatidylethanolamine, n-C12:0) (periplasm) | H2O + Phosphatidylethanolamine (didodecanoyl, n-C12:0) -> 2-Acyl-sn-glycero-3-phosphoethanolamine (n-C12:0) + Dodecanoate (n-C12:0) + H+ | periplasm | - | - | -
PLIPA1E140pp: Phospholipase A1 (phosphatidylethanolamine, n-C14:0) (periplasm) | H2O + Phosphatidylethanolamine (ditetradecanoyl, n-C14:0) -> 2-Acyl-sn-glycero-3-phosphoethanolamine (n-C14:0) + H+ + Tetradecanoate (n-C14:0) | periplasm | - | - | -
PLIPA1E141pp: Phospholipase A1 (phosphatidylethanolamine, n-C14:1) (periplasm) | H2O + Phosphatidylethanolamine (ditetradec-7-enoyl, n-C14:1) -> 2-Acyl-sn-glycero-3-phosphoethanolamine (n-C14:1) + H+ + Tetradecenoate (n-C14:1) | periplasm | - | - | -
PLIPA1E160pp: Phospholipase A1 (phosphatidylethanolamine, n-C16:0) (periplasm) | H2O + Phosphatidylethanolamine (dihexadecanoyl, n-C16:0) -> 2-Acyl-sn-glycero-3-phosphoethanolamine (n-C16:0) + H+ + Hexadecanoate (n-C16:0) | periplasm | 3.1.1.32 | - | -
PLIPA1E180pp: Phospholipase A1 (phosphatidylethanolamine, n-C18:0) (periplasm) | H2O + Phosphatidylethanolamine (dioctadecanoyl, n-C18:0) -> 2-Acyl-sn-glycero-3-phosphoethanolamine (n-C18:0) + H+ + Octadecanoate (n-C18:0) | periplasm | 3.1.1.32 | - | -
PLIPA1E181pp: Phospholipase A1 (phosphatidylethanolamine, n-C18:1) (periplasm) | H2O + Phosphatidylethanolamine (dioctadec-11-enoyl, n-C18:1) -> 2-Acyl-sn-glycero-3-phosphoethanolamine (n-C18:1) + H+ + Octadecenoate (n-C18:1) | periplasm | - | - | -

Genes: WP_016183620.1, WP_016182477.1, WP_016182391.1, WP_016182943.1, WP_016183241.1, WP_016182361.1, WP_016183180.1